Protoporphyrin-IX biosynthesis in Raphanus sativus

Class: Porphyrin-containing compound metabolism. Proteins placed by automatic annotation (unreviewed entries).

Sub-pathway: 5-aminolevulinate from L-glutamyl-tRNA(Glu)
Step 1 of 2: glutamyl-tRNA reductase (EC 1.2.1.70). Genes: LOC108805165 (A0A6J0JAF5), LOC108805742 (A0A6J0JC59), LOC108828251 (A0A6J0LCN2)
  (S)-4-amino-5-oxopentanoate + tRNA(Glu) + NADP(+) = L-glutamyl-tRNA(Glu) + NADPH + H(+) [RHEA:12344]
Step 2 of 2: glutamate-1-semialdehyde 2,1-aminomutase (EC 5.4.3.8). Genes: LOC108827529 (A0A6J0L9A9)
  (S)-4-amino-5-oxopentanoate = 5-aminolevulinate [RHEA:14265]

Sub-pathway: coproporphyrinogen-III from 5-aminolevulinate
Step 1 of 4: porphobilinogen synthase (EC 4.2.1.24). Genes: alad (Q9ATH0), LOC108824492 (A0A6J0KZU5), LOC108858074 (A0A6J0NSX4)
  2 5-aminolevulinate = porphobilinogen + 2 H2O + H(+) [RHEA:24064]
Step 4 of 4: uroporphyrinogen decarboxylase (EC 4.1.1.37). Genes: LOC108849514 (A0A6J0N3N8), LOC108856315 (A0A6J0NM19)
  uroporphyrinogen III + 4 H(+) = coproporphyrinogen III + 4 CO2 [RHEA:19865]

Sub-pathway: protoporphyrinogen-IX from coproporphyrinogen-III (O2 route)
Step 1 of 1: coproporphyrinogen oxidase (EC 1.3.3.3). Genes: LOC108814962 (A0A6J0K842), LOC108815940 (A0A6J0K8W8)
  coproporphyrinogen III + O2 + 2 H(+) = protoporphyrinogen IX + 2 CO2 + 2 H2O [RHEA:18257]

Sub-pathway: protoporphyrin-IX from protoporphyrinogen-IX
Step 1 of 1: protoporphyrinogen oxidase (EC 1.3.3.4). Genes: LOC108829642 (A0A6J0LHT9)
  protoporphyrinogen IX + 3 O2 = protoporphyrin IX + 3 H2O2 [RHEA:25576]

Not placed at a step:
Other members. Genes: LOC108817586 (A0A6J0KCX9), LOC108817633 (A0A6J0KE61)
